One subsystem of EMBL GEMs Mycoplasma flocculare ATCC 27399 Ms42, a genome-scale metabolic model of Mycoplasma flocculare ATCC 27399 Ms42: 3 reactions and 2 genes.
The model file names no subsystems; reactions are grouped by the subsystem or pathway that their identifiers have in BiGG, VMH, KEGG or MetaCyc, so a group may be only a fragment of its pathway.

1. Nicotinate-mononucleotide adenylyltransferase, EC 6.3.5.1
   ATP + Deamino-NAD+ + L-Glutamine + H2O -> AMP + L-Glutamate + H+ + Nicotinamide adenine dinucleotide + Diphosphate  (cytosol)
   Genes: WP_002558020.1

2. Nicotinamide ribonucleotide phosphohydrolase, EC 3.1.3.5
   H2O + NMN -> Phosphate + N Ribosylnicotinamide C11H15N2O5  (cytosol)

3. Purine nucleoside phosphorylase, EC 2.4.2.1
   Phosphate + N Ribosylnicotinamide C11H15N2O5 <-> H+ + Nicotinamide + Alpha-D-Ribose 1-phosphate  (cytosol)
   Genes: WP_002557936.1

Subsystem: NAD Metabolism